Organism: Dioscorea dumetorum
Source: MapMan bin assignment (PLAZA 5.0)

Squalene synthase (1):
DDU509G0283

Squalene epoxidase (2):
DDU765G0016, DDU693G0011

Synthase (3):
DDU430G0091, DDU430G0002, DDU430G0089

MapMan bin: Secondary metabolism > terpenoids > cycloartenol biosynthesis
Identifier: 9.1.5
Parent bin: Secondary metabolism > terpenoids
Child terms with annotated genes: Secondary metabolism > terpenoids > cycloartenol biosynthesis > squalene synthase (1); Secondary metabolism > terpenoids > cycloartenol biosynthesis > squalene epoxidase (2); Secondary metabolism > terpenoids > cycloartenol biosynthesis > cycloartenol synthase (3)
